A KEGG organism pathway
Organism: Chitiniphilus purpureus (Prokaryotes > Bacteria > Betaproteobacteria > Chitiniphilus)
Projected from a reference pathway through KEGG orthologs, so not all of it need apply to this organism.
Only part of this genome's gene assignments is listed here.

## Reactions
  Acetyl-CoA <=> Acetoacetyl-CoA. 2 Acetyl-CoA <=> CoA + Acetoacetyl-CoA (R00238, EC 2.3.1.9). Catalysed by acetyl-CoA C-acetyltransferase: N8I74_14000.
  Succinate semialdehyde => Succinate. Succinate semialdehyde + NAD+ + H2O <=> Succinate + NADH + H+ (R00713, EC 1.2.1.16). Catalysed by succinate-semialdehyde dehydrogenase / glutarate-semialdehyde dehydrogenase: N8I74_02855.
  Succinate semialdehyde => Succinate. Succinate semialdehyde + NADP+ + H2O <=> Succinate + NADPH + H+ (R00714, EC 1.2.1.16, 1.2.1.79). Catalysed by succinate-semialdehyde dehydrogenase / glutarate-semialdehyde dehydrogenase: N8I74_02855.
  Succinate <=> Fumarate. Quinone + Succinate <=> Hydroquinone + Fumarate (R02164, EC 1.3.5.1). Catalysed by succinate dehydrogenase flavoprotein subunit: sdhA (N8I74_10755); succinate dehydrogenase iron-sulfur subunit: N8I74_10760; succinate dehydrogenase cytochrome b subunit: sdhC (N8I74_10745); succinate dehydrogenase membrane anchor subunit: sdhD (N8I74_10750).
  Pyruvate => Acetyl-CoA. Acetyl-CoA + Formate <=> CoA + Pyruvate (R00212, EC 2.3.1.54). Catalysed by formate C-acetyltransferase: pflB (N8I74_10730).
  Pyruvate => (S)-2-Acetolactate. (S)-2-Acetolactate + CO2 <=> 2 Pyruvate (R00226, EC 2.2.1.6). Catalysed by acetolactate synthase I/II/III large subunit: ilvB (N8I74_03645); acetolactate synthase I/III small subunit: ilvN (N8I74_03640).
  Butanal => Butanoyl-CoA. Butanal + CoA + NAD+ <=> Butanoyl-CoA + NADH + H+ (R01172, EC 1.2.1.10). Catalysed by acetaldehyde dehydrogenase / alcohol dehydrogenase: adhE (N8I74_12215).
  (S)-3-Hydroxybutanoyl-CoA <=> Acetoacetyl-CoA. (S)-3-Hydroxybutanoyl-CoA + NAD+ <=> Acetoacetyl-CoA + NADH + H+ (R01975, EC 1.1.1.35). Catalysed by 3-hydroxyacyl-CoA dehydrogenase: N8I74_12300.
  (R)-3-Hydroxybutanoyl-CoA <=> Acetoacetyl-CoA. (R)-3-Hydroxybutanoyl-CoA + NADP+ <=> Acetoacetyl-CoA + NADPH + H+ (R01977, EC 1.1.1.36). Catalysed by acetoacetyl-CoA reductase: phbB (N8I74_13290).
  (R)-3-Hydroxybutanoyl-CoA <=> Poly-beta-hydroxybutyrate. n (R)-3-Hydroxybutanoyl-CoA <=> Poly-beta-hydroxybutyrate + n CoA (R04254, EC 2.3.1.304). Catalysed by poly[(R)-3-hydroxyalkanoate] polymerase subunit PhaC: phaC (N8I74_14005), phaC (N8I74_17175).

The pathway described above: Butanoate metabolism - Chitiniphilus purpureus
KEGG pathway chic00650
Class: Metabolism > Carbohydrate metabolism
